WDR81: predicted functional interactions
Reactome functional interaction network. Organism: Homo sapiens.

- WDR81 has a predicted functional interaction (classifier score) with WDR91 (0.88).